Reactions with no subsystem in Neisseria canis ATCC 14687
Subsystem of EMBL GEMs Neisseria canis ATCC 14687, a genome-scale metabolic model of Neisseria canis ATCC 14687. It holds 14 reactions and 12 genes.

reaction | equation | compartment | EC | gene rule | PMID
Alcohol dehydrogenase (propanol) | Nicotinamide adenine dinucleotide + 1-Propanol ⇌ H+ + Nicotinamide adenine dinucleotide - reduced + Propanal | cytosol | 1.1.1.202 | WP_085415704.1 | -
Alcohol dehydrogenase (butanol) NADP depnedent | Nicotinamide adenine dinucleotide phosphate + Butanol → Butanal + H+ + Nicotinamide adenine dinucleotide phosphate - reduced | cytosol | 1.1.1, 1.1.1.-, 1.1.1.1 | WP_085417225.1 | -
Glutaredoxin reductase | Glutaredoxin (oxidized) + 2 Reduced glutathione → Glutaredoxin (reduced) + Oxidized glutathione | cytosol | 1.8.4.2 | WP_085415392.1 or WP_085415610.1 or WP_085416857.1 or WP_085417442.1 | -
SCYSSL | 2 Reduced glutathione + S-Sulfo-L-cysteine ⇌ L-Cysteine + Oxidized glutathione + H+ + Sulfite | cytosol | - | - | -
Biomass reaction | 0.000215957 10-Formyltetrahydrofolate + 0.497466 L-Alanine + 0.000215957 S-Adenosyl-L-methionine + 0.286451 L-Arginine + 0.233442 L-Asparagine + 0.233442 L-Aspartate + 52.4155 ATP + 0.00504062 Calcium + 0.00504062 Chloride + 0.000557809 Coenzyme A + 9.68419e-05 Co2+ + 0.129292 CTP + 0.000686609 Cu2+ + 0.0886878 L-Cysteine + 0.0253397 DATP + 0.0261638 DCTP + 0.0261638 DGTP + 0.0253397 DTTP + 0.000215957 Flavin adenine dinucleotide oxidized + 0.00650293 Fe2+ + 0.00756142 Fe3+ + 0.254849 L-Glutamine + 0.254849 L-Glutamate + 0.59329 Glycine + 0.208303 GTP + 47.0666 H2O + 0.0917461 L-Histidine + 0.281354 L-Isoleucine + 0.189029 Potassium + 0.436303 L-Leucine + 0.332324 L-Lysine + 0.148832 L-Methionine + 0.00840103 Magnesium + 0.000215957 5,10-Methylenetetrahydrofolate + 0.000669178 Mn2+ + 9.68419e-05 Menaquinol 8 + 0.00177318 Nicotinamide adenine dinucleotide + 0.000432883 Nicotinamide adenine dinucleotide phosphate + 0.179414 L-Phenylalanine + 0.214074 L-Proline + 0.000215957 Pyridoxal 5'-phosphate + 0.000215957 Riboflavin + 0.208977 L-Serine + 0.004201 Sulfate + 0.000215957 5,6,7,8-Tetrahydrofolate + 0.000215957 Thiamine diphosphate + 0.245675 L-Threonine + 0.0550478 L-Tryptophan + 0.133541 L-Tyrosine + 0.0968419 Undecaprenyl-diphospho-N-acetylmuramoyl-(N-acetylglucosamine)-L-ala-D-glu-meso-2,6-diaminopimeloyl-D-ala-D-ala + 0.139553 UTP + 0.409798 L-Valine + 0.000330231 Zinc → 52.2462 ADP + 52.2462 H+ + 52.242 Phosphate + 0.749462 Diphosphate | cytosol | - | - | -
Glutathione peroxidase | Oxidized glutathione + 2 H2O ⇌ 2 Reduced glutathione + Hydrogen peroxide | extracellular space | - | WP_085416442.1 | -
OP4ENH3 | H2O + 2-Oxopent-4-enoate → 4-Hydroxy-2-oxopentanoate | cytosol | 4.2.1.80 | WP_085417241.1 | -
HOPNTAL3 | 4-Hydroxy-2-oxopentanoate → Acetaldehyde + Pyruvate | cytosol | 4.1.3.39 | WP_085417245.1 | -
Phosphoglycerate mutase | 3-Phospho-D-glycerate ⇌ D-Glycerate 2-phosphate | cytosol | 5.4.2.12 | WP_085417236.1 | -
Succinyldiaminopimelate transaminase | L-Glutamate + N-Succinyl-2-L-amino-6-oxoheptanedioate → 2-Oxoglutarate + N-Succinyl-LL-2,6-diaminoheptanedioate | cytosol | 2.6.1.17 | WP_085416333.1 | -
Xylose isomerase | D-Fructose → D-Glucose | cytosol | 5.3.1.5 | - | -
Cystathionine g lyase | H2O + L Cystathionine → 2-Oxobutanoate + L-Cysteine + Ammonium | cytosol | - | WP_085416513.1 | -
Cystathionine b lyase | H2O + L Cystathionine → L-Homocysteine + Ammonium + Pyruvate | cytosol | - | WP_085416513.1 | -
Cystathionine b synthase | L-Homocysteine + L-Serine → H2O + L Cystathionine | cytosol | - | - | -

Genes: WP_085415704.1, WP_085417225.1, WP_085416513.1, WP_085415392.1, WP_085415610.1, WP_085416857.1, WP_085417442.1, WP_085416442.1, WP_085417245.1, WP_085417241.1, WP_085417236.1, WP_085416333.1